L-lysine degradation via saccharopine pathway in Malurus elegans

Class: Amino-acid degradation. Proteins placed by automatic annotation (unreviewed entries).

Sub-pathway: glutaryl-CoA from L-lysine
Step 1 of 6: saccharopine dehydrogenase (NAD(+), L-glutamate-forming) (EC 1.5.1.9); saccharopine dehydrogenase (NADP(+), L-lysine-forming) (EC 1.5.1.8). Genes: Aass (MALELE_R08973, A0A7K6G9V8)
  L-saccharopine + NAD(+) + H2O = (S)-2-amino-6-oxohexanoate + L-glutamate + NADH + H(+) [RHEA:24520]
  L-saccharopine + NADP(+) + H2O = L-lysine + 2-oxoglutarate + NADPH + H(+) [RHEA:19373]

Not placed at a step:
Other members. Genes: Dlst (MALELE_R12055, A0A7K6GMH1)
